Organism: Inmirania thermothiophila. Proteins placed by automatic annotation (unreviewed entries).

Sub-pathway: isopentenyl diphosphate from 1-deoxy-D-xylulose 5-phosphate
Step 1 of 6: 1-deoxy-D-xylulose-5-phosphate reductoisomerase (EC 1.1.1.267). Genes: dxr (EDC57_1417, A0A3N1Y075)
  2-C-methyl-D-erythritol 4-phosphate + NADP(+) = 1-deoxy-D-xylulose 5-phosphate + NADPH + H(+) [RHEA:13717]
Step 2 of 6: 2-C-methyl-D-erythritol 4-phosphate cytidylyltransferase (EC 2.7.7.60). Genes: ispD (EDC57_1433, A0A3N1Y091)
  2-C-methyl-D-erythritol 4-phosphate + CTP + H(+) = 4-CDP-2-C-methyl-D-erythritol + diphosphate [RHEA:13429]
Step 3 of 6: 4-(cytidine 5'-diphospho)-2-C-methyl-D-erythritol kinase (EC 2.7.1.148). Genes: ispE (EDC57_0709, A0A3N1Y7Q3)
  4-CDP-2-C-methyl-D-erythritol + ATP = 4-CDP-2-C-methyl-D-erythritol 2-phosphate + ADP + H(+) [RHEA:18437]
Step 4 of 6: 2-C-methyl-D-erythritol 2,4-cyclodiphosphate synthase (EC 4.6.1.12). Genes: ispF (EDC57_1434, A0A3N1Y4M5)
  4-CDP-2-C-methyl-D-erythritol 2-phosphate = 2-C-methyl-D-erythritol 2,4-cyclic diphosphate + CMP [RHEA:23864]
Step 5 of 6: (E)-4-hydroxy-3-methylbut-2-enyl-diphosphate synthase (flavodoxin) (EC 1.17.7.3). Genes: ispG (EDC57_2420, A0A3N1XSX4)
  (2E)-4-hydroxy-3-methylbut-2-enyl diphosphate + oxidized [flavodoxin] + H2O + 2 H(+) = 2-C-methyl-D-erythritol 2,4-cyclic diphosphate + reduced [flavodoxin] [RHEA:43604]
Step 6 of 6: 4-hydroxy-3-methylbut-2-enyl diphosphate reductase (EC 1.17.7.4). Genes: ispH (EDC57_0912, A0A3N1Y884)
  dimethylallyl diphosphate + 2 oxidized [2Fe-2S]-[ferredoxin] + H2O = (2E)-4-hydroxy-3-methylbut-2-enyl diphosphate + 2 reduced [2Fe-2S]-[ferredoxin] + 2 H(+) [RHEA:24825]
  isopentenyl diphosphate + 2 oxidized [2Fe-2S]-[ferredoxin] + H2O = (2E)-4-hydroxy-3-methylbut-2-enyl diphosphate + 2 reduced [2Fe-2S]-[ferredoxin] + 2 H(+) [RHEA:24488]

Pathway: isopentenyl diphosphate biosynthesis via DXP pathway (isoprenoid biosynthesis) in Inmirania thermothiophila.
